Organism: Microbulbifer yueqingensis. Proteins placed by automatic annotation (unreviewed entries).

Sub-pathway: L-ectoine from L-aspartate 4-semialdehyde
Step 1 of 3: diaminobutyrate--2-oxoglutarate transaminase (EC 2.6.1.76). Genes: SAMN05216212_1265 (A0A1G8XWH6), SAMN05216212_1405 (A0A1G8Y8Z7)
  L-2,4-diaminobutanoate + 2-oxoglutarate = L-aspartate 4-semialdehyde + L-glutamate [RHEA:11160]
Step 2 of 3: diaminobutyrate acetyltransferase (EC 2.3.1.178). Genes: ectA (SAMN05216212_1266, A0A1G8XWJ9)
  L-2,4-diaminobutanoate + acetyl-CoA = (2S)-4-acetamido-2-aminobutanoate + CoA + H(+) [RHEA:16901]
Step 3 of 3: ectoine synthase (EC 4.2.1.108). Genes: ectC (SAMN05216212_1264, A0A1G8XW16)
  (2S)-4-acetamido-2-aminobutanoate = L-ectoine + H2O [RHEA:17281]

Pathway: ectoine biosynthesis (amine and polyamine biosynthesis) in Microbulbifer yueqingensis.
